A KEGG organism pathway
Organism: Weissella ceti WS74 (Prokaryotes > Bacteria > Bacilli > Weissella)
Projected from a reference pathway through KEGG orthologs, so not all of it need apply to this organism.

[Reactions]
Dihydropteroate => Dihydrofolate. ATP + Dihydropteroate + L-Glutamate <=> ADP + Orthophosphate + Dihydrofolate (R02237, EC 6.3.2.12, 6.3.2.17). Catalysed by dihydrofolate synthase / folylpolyglutamate synthase: WS74_0996, WS74_0879.
Dihydrofolate <=> Tetrahydrofolate. Tetrahydrofolate + NAD+ <=> Dihydrofolate + NADH + H+ (R00936, EC 1.5.1.3). Catalysed by dihydrofolate reductase: WS74_0747.
Dihydrofolate <=> Tetrahydrofolate. Tetrahydrofolate + NADP+ <=> Dihydrofolate + NADPH + H+ (R00939, EC 1.5.1.3). Catalysed by dihydrofolate reductase: WS74_0747.
Dihydrofolate <=> Folate. Dihydrofolate + NAD+ <=> Folate + NADH + H+ (R02235, EC 1.5.1.3). Catalysed by dihydrofolate reductase: WS74_0747.
Folate => Tetrahydrofolate. Tetrahydrofolate + 2 NAD+ <=> Folate + 2 NADH + 2 H+ (R00937, EC 1.5.1.3). Catalysed by dihydrofolate reductase: WS74_0747.
Tetrahydrofolate <=> THF-L-glutamate. ATP + Tetrahydrofolate + L-Glutamate <=> ADP + Orthophosphate + THF-L-glutamate (R00942, EC 6.3.2.17). Catalysed by dihydrofolate synthase / folylpolyglutamate synthase: WS74_0996, WS74_0879.
Folate => Tetrahydrofolate. Tetrahydrofolate + 2 NADP+ <=> Folate + 2 NADPH + 2 H+ (R00940, EC 1.5.1.3). Catalysed by dihydrofolate reductase: WS74_0747.
Dihydrofolate <=> Folate. Dihydrofolate + NADP+ <=> Folate + NADPH + H+ (R02236, EC 1.5.1.3). Catalysed by dihydrofolate reductase: WS74_0747.
7,8-Dihydrobiopterin => Tetrahydrobiopterin. Tetrahydrobiopterin + NADP+ <=> 7,8-Dihydrobiopterin + NADPH + H+ (R11765, EC 1.5.1.3). Catalysed by dihydrofolate reductase: WS74_0747.
THF-polyglutamate <=> THF-polyglutamate. ATP + THF-polyglutamate(n) + L-Glutamate <=> ADP + Orthophosphate + THF-polyglutamate(n+1) (R04241, EC 6.3.2.17). Catalysed by dihydrofolate synthase / folylpolyglutamate synthase: WS74_0996, WS74_0879.

Name of this pathway: Folate biosynthesis - Weissella ceti WS74
KEGG pathway wct00790
Class: Metabolism > Metabolism of cofactors and vitamins
